A KEGG organism pathway
Organism: Phocaeicola dorei HS1_L_1_B_010 (Prokaryotes > Bacteria > Bacteroidota > Phocaeicola)
Genes are placed on KEGG's reference pathway by orthology. The organism may not use every step.

[Reactions]
L-Tyrosine => L-Tyrosyl-tRNA(Tyr). ATP + L-Tyrosine + tRNA(Tyr) <=> AMP + Diphosphate + L-Tyrosyl-tRNA(Tyr) (R02918, EC 6.1.1.1). Catalysed by tyrosyl-tRNA synthetase: EL88_00485.
L-Alanine => L-Alanyl-tRNA. ATP + L-Alanine + tRNA(Ala) <=> AMP + Diphosphate + L-Alanyl-tRNA (R03038, EC 6.1.1.7). Catalysed by alanyl-tRNA synthetase: EL88_17740.
L-Arginine => L-Arginyl-tRNA(Arg). ATP + L-Arginine + tRNA(Arg) <=> AMP + Diphosphate + L-Arginyl-tRNA(Arg) (R03646, EC 6.1.1.19). Catalysed by arginyl-tRNA synthetase: EL88_24605.
L-Asparagine => L-Asparaginyl-tRNA(Asn). ATP + L-Asparagine + tRNA(Asn) <=> AMP + Diphosphate + L-Asparaginyl-tRNA(Asn) (R03648, EC 6.1.1.22). Catalysed by asparaginyl-tRNA synthetase: EL88_20160.
L-Cysteine => L-Cysteinyl-tRNA(Cys). ATP + L-Cysteine + tRNA(Cys) <=> AMP + Diphosphate + L-Cysteinyl-tRNA(Cys) (R03650, EC 6.1.1.16). Catalysed by cysteinyl-tRNA synthetase: EL88_24190.
L-Glutamine => Glutaminyl-tRNA. ATP + L-Glutamine + tRNA(Gln) <=> AMP + Diphosphate + Glutaminyl-tRNA (R03652, EC 6.1.1.18). Catalysed by glutaminyl-tRNA synthetase: EL88_13900.
Glycine => Glycyl-tRNA(Gly). ATP + Glycine + tRNA(Gly) <=> AMP + Diphosphate + Glycyl-tRNA(Gly) (R03654, EC 6.1.1.14). Catalysed by glycyl-tRNA synthetase: EL88_17160.
L-Histidine => L-Histidyl-tRNA(His). ATP + L-Histidine + tRNA(His) <=> AMP + Diphosphate + L-Histidyl-tRNA(His) (R03655, EC 6.1.1.21). Catalysed by histidyl-tRNA synthetase: EL88_21205.
L-Isoleucine => L-Isoleucyl-tRNA(Ile). ATP + L-Isoleucine + tRNA(Ile) <=> AMP + Diphosphate + L-Isoleucyl-tRNA(Ile) (R03656, EC 6.1.1.5). Catalysed by isoleucyl-tRNA synthetase: EL88_08725.
L-Leucine => L-Leucyl-tRNA. ATP + L-Leucine + tRNA(Leu) <=> AMP + Diphosphate + L-Leucyl-tRNA (R03657, EC 6.1.1.4). Catalysed by leucyl-tRNA synthetase: EL88_00245.
L-Lysine => L-Lysyl-tRNA. ATP + L-Lysine + tRNA(Lys) <=> AMP + Diphosphate + L-Lysyl-tRNA (R03658, EC 6.1.1.6). Catalysed by lysyl-tRNA synthetase, class II: EL88_15430.
L-Methionine => L-Methionyl-tRNA. ATP + L-Methionine + tRNA(Met) <=> AMP + Diphosphate + L-Methionyl-tRNA (R03659, EC 6.1.1.10). Catalysed by methionyl-tRNA synthetase: EL88_23910.
L-Methionyl-tRNA + 10-Formyltetrahydrofolate <=> Tetrahydrofolate + N-Formylmethionyl-tRNA (R03940, EC 2.1.2.9). Catalysed by methionyl-tRNA formyltransferase: EL88_16085.
L-Phenylalanine => L-Phenylalanyl-tRNA(Phe). ATP + L-Phenylalanine + tRNA(Phe) <=> AMP + Diphosphate + L-Phenylalanyl-tRNA(Phe) (R03660, EC 6.1.1.20). Catalysed by phenylalanyl-tRNA synthetase alpha chain: EL88_04095; phenylalanyl-tRNA synthetase beta chain: EL88_10290.
L-Proline => L-Prolyl-tRNA(Pro). ATP + L-Proline + tRNA(Pro) <=> AMP + Diphosphate + L-Prolyl-tRNA(Pro) (R03661, EC 6.1.1.15). Catalysed by prolyl-tRNA synthetase: EL88_09935.
L-Serine => L-Seryl-tRNA(Ser). ATP + L-Serine + tRNA(Ser) <=> AMP + Diphosphate + L-Seryl-tRNA(Ser) (R03662, EC 6.1.1.11). Catalysed by seryl-tRNA synthetase: EL88_11140.
L-Threonine => L-Threonyl-tRNA(Thr). ATP + L-Threonine + tRNA(Thr) <=> AMP + Diphosphate + L-Threonyl-tRNA(Thr) (R03663, EC 6.1.1.3). Catalysed by threonyl-tRNA synthetase: EL88_15190.
L-Tryptophan => L-Tryptophanyl-tRNA(Trp). ATP + L-Tryptophan + tRNA(Trp) <=> AMP + Diphosphate + L-Tryptophanyl-tRNA(Trp) (R03664, EC 6.1.1.2). Catalysed by tryptophanyl-tRNA synthetase: EL88_21460.
L-Valine => L-Valyl-tRNA(Val). ATP + L-Valine + tRNA(Val) <=> AMP + Diphosphate + L-Valyl-tRNA(Val) (R03665, EC 6.1.1.9). Catalysed by valyl-tRNA synthetase: EL88_05840.
L-Aspartate => L-Aspartyl-tRNA(Asp). tRNA(Asp) + L-Aspartate + ATP <=> L-Aspartyl-tRNA(Asp) + Diphosphate + AMP (R05577, EC 6.1.1.12). Catalysed by aspartyl-tRNA synthetase: EL88_09285.
L-Glutamate => L-Glutamyl-tRNA(Glu). tRNA(Glu) + L-Glutamate + ATP <=> L-Glutamyl-tRNA(Glu) + Diphosphate + AMP (R05578, EC 6.1.1.17). Catalysed by glutamyl-tRNA synthetase: EL88_02220.
L-Serine => L-Seryl-tRNA(Sec). ATP + L-Serine + tRNA(Sec) <=> AMP + Diphosphate + L-Seryl-tRNA(Sec) (R08218, EC 6.1.1.11). Catalysed by seryl-tRNA synthetase: EL88_11140.

[Other genes on the map]
EL88_02975: tRNA-Ala [K14218]
EL88_08220: tRNA-Ala [K14218]
EL88_10705: tRNA-Ala [K14218]
EL88_12180: tRNA-Ala [K14218]
EL88_17245: tRNA-Ala [K14218]
EL88_19715: tRNA-Ala [K14218]
EL88_20250: tRNA-Ala [K14218]
EL88_21650: tRNA-Ala [K14218]
EL88_06860: tRNA-Arg [K14219]
EL88_09840: tRNA-Arg [K14219]
EL88_09845: tRNA-Arg [K14219]
EL88_09850: tRNA-Arg [K14219]
EL88_09855: tRNA-Arg [K14219]
EL88_15645: tRNA-Arg [K14219]
EL88_24075: tRNA-Arg [K14219]
EL88_23450: tRNA-Asn [K14220]
EL88_23455: tRNA-Asn [K14220]
EL88_07935: tRNA-Asp [K14221]
EL88_12875: tRNA-Asp [K14221]
EL88_12880: tRNA-Asp [K14221]
EL88_12885: tRNA-Asp [K14221]
EL88_07490: tRNA-Cys [K14222]
EL88_00495: tRNA-Gln [K14223]
EL88_17670: tRNA-Gln [K14223]
EL88_01770: tRNA-Glu [K14224]
EL88_05220: tRNA-Glu [K14224]
EL88_07470: tRNA-Glu [K14224]
EL88_06080: tRNA-Gly [K14225]
EL88_09025: tRNA-Gly [K14225]
EL88_10495: tRNA-Gly [K14225]
EL88_10505: tRNA-Gly [K14225]
EL88_10520: tRNA-Gly [K14225]
EL88_23375: tRNA-Gly [K14225]
EL88_23765: tRNA-Gly [K14225]
EL88_03690: tRNA-His [K14226]
EL88_11550: tRNA-His [K14226]
EL88_02970: tRNA-Ile [K14227]
EL88_10710: tRNA-Ile [K14227]
EL88_12185: tRNA-Ile [K14227]
EL88_17250: tRNA-Ile [K14227]
EL88_19720: tRNA-Ile [K14227]
EL88_20255: tRNA-Ile [K14227]
EL88_21655: tRNA-Ile [K14227]
EL88_02030: tRNA-Leu [K14228]
EL88_10500: tRNA-Leu [K14228]
EL88_10510: tRNA-Leu [K14228]
EL88_10515: tRNA-Leu [K14228]
EL88_17180: tRNA-Leu [K14228]
EL88_23760: tRNA-Leu [K14228]
EL88_06535: tRNA-Lys [K14229]
EL88_08775: tRNA-Lys [K14229]
EL88_08780: tRNA-Lys [K14229]
EL88_08785: tRNA-Lys [K14229]
EL88_18830: tRNA-Lys [K14229]
EL88_01150: tRNA-Met [K14230]
EL88_01615: tRNA-Met [K14230]
EL88_16775: tRNA-Met [K14230]
EL88_16780: tRNA-Met [K14230]
EL88_21385: tRNA-Met [K14230]
EL88_02920: tRNA-Phe [K14231]
EL88_22635: tRNA-Phe [K14231]
EL88_09195: tRNA-Pro [K14232]
EL88_17865: tRNA-Pro [K14232]
EL88_22640: tRNA-Pro [K14232]
EL88_22645: tRNA-Pro [K14232]
EL88_03460: tRNA-Ser [K14233]
EL88_04150: tRNA-Ser [K14233]
EL88_05325: tRNA-Ser [K14233]
EL88_07475: tRNA-Ser [K14233]
EL88_17570: tRNA-Ser [K14233]
EL88_02400: tRNA-Thr [K14234]
EL88_06175: tRNA-Thr [K14234]
EL88_14965: tRNA-Thr [K14234]
EL88_21170: tRNA-Thr [K14234]
EL88_23370: tRNA-Thr [K14234]
EL88_23385: tRNA-Thr [K14234]
EL88_03410: tRNA-Trp [K14235]
EL88_23360: tRNA-Trp [K14235]
EL88_06085: tRNA-Tyr [K14236]
EL88_23380: tRNA-Tyr [K14236]
EL88_21445: tRNA-Val [K14237]
EL88_21450: tRNA-Val [K14237]
EL88_21455: tRNA-Val [K14237]

The pathway described above: Aminoacyl-tRNA biosynthesis - Phocaeicola dorei HS1_L_1_B_010
KEGG pathway bdo00970
Class: Genetic Information Processing > Translation
